DNA replication - Cucurbita moschata (crookneck pumpkin)
KEGG pathway cmos03030
Organism: Cucurbita moschata (crookneck pumpkin) (Eukaryotes > Plants > Eudicots > Cucumber family)
The steps and any description are KEGG's general ones. This genome's genes are matched to them by orthology.
Class: Genetic Information Processing > Replication and repair

A complex network of interacting proteins and enzymes is required for DNA replication. Generally, DNA replication follows a multistep enzymatic pathway. At the DNA replication fork, a DNA helicase (DnaB or MCM complex) precedes the DNA synthetic machinery and unwinds the duplex parental DNA in cooperation with the SSB or RPA. On the leading strand, replication occurs continuously in a 5 to 3 direction, whereas on the lagging strand, DNA replication occurs discontinuously by synthesis and joining of short Okazaki fragments. In prokaryotes, the leading strand replication apparatus consists of a DNA polymerase (pol III core), a sliding clamp (beta), and a clamp loader (gamma delta complex). The DNA primase (DnaG) is needed to form RNA primers. Normally, during replication of the lagging-strand DNA template, an RNA primer is removed either by an RNase H or by the 5 to 3 exonuclease activity of DNA pol I, and the DNA ligase joins the Okazaki fragments. In eukaryotes, three DNA polymerases (alpha, delta, and epsilon) have been identified. DNA primase forms a permanent complex with DNA polymerase alpha. PCNA and RFC function as a clamp and a clamp loader. FEN 1 and RNase H1 remove the RNA from the Okazaki fragments and DNA ligase I joins the DNA.

[Genes]
* 111430133: replication protein A 32 kDa subunit B-like isoform X1 [K10739]
* 111431058: replication protein A 70 kDa DNA-binding subunit A-like [K07466]
* 111431154: replication factor C subunit 2 [K10755]
* 111431312: single-stranded DNA-binding protein, mitochondrial-like [K03111]
* 111432188: DNA replication ATP-dependent helicase\/nuclease DNA2 isoform X1 [K10742; EC 5.6.2.3, 3.1.-.-]
* 111432387: DNA replication licensing factor MCM4-like [K02212; EC 5.6.2.3]
* 111432676: DNA primase small subunit [K02684; EC 2.7.7.102]
* 111433657: DNA replication licensing factor MCM6 isoform X1 [K02542; EC 5.6.2.3]
* 111433891: DNA replication licensing factor MCM3 homolog 1 [K02541; EC 5.6.2.3]
* 111434094: uncharacterized protein C12B10.15c [K10745]
* 111436658: replication protein A 32 kDa subunit B-like [K10739]
* 111437876: flap endonuclease 1 isoform X1 [K04799; EC 3.1.-.-]
* 111438488: DNA polymerase I A, chloroplastic\/mitochondrial-like [K02335; EC 2.7.7.7]
* 111439083: DNA replication licensing factor MCM2-like isoform X1 [K02540; EC 5.6.2.3]
* 111440985: replication protein A 70 kDa DNA-binding subunit B-like [K07466]
* 111441443: DNA polymerase delta small subunit [K02328]
* 111442009: DNA replication licensing factor MCM2-like isoform X1 [K02540; EC 5.6.2.3]
* 111442076: replication protein A 14 kDa subunit B-like [K10740]
* 111443128: replication protein A 32 kDa subunit A-like [K10739]
* 111444328: DNA replication licensing factor MCM5 [K02209; EC 5.6.2.3]
* 111445586: replication factor C subunit 3-like [K10756]
* 111445849: replication factor C subunit 4 [K10755]
* 111446774: uncharacterized protein LOC111446774 [K03504]
* 111447316: proliferating cell nuclear antigen-like [K04802]
* 111447420: DNA polymerase I B, chloroplastic\/mitochondrial-like [K02335; EC 2.7.7.7]
* 111447925: replication protein A 14 kDa subunit B-like [K10740]
* 111448471: DNA ligase 1 [K10747; EC 6.5.1.1, 6.5.1.6, 6.5.1.7]
* 111448678: replication protein A 70 kDa DNA-binding subunit A [K07466]
* 111449114: proliferating cell nuclear antigen [K04802]
* 111449321: DNA polymerase alpha subunit B [K02321]
* 111450354: replication factor C subunit 3-like [K10756]
* 111450710: replication protein A 70 kDa DNA-binding subunit A [K07466]
* 111451602: proliferating cell nuclear antigen-like [K04802]
* 111451682: DNA polymerase alpha catalytic subunit [K02320; EC 2.7.7.7]
* 111452793: DNA polymerase epsilon subunit B [K02325; EC 2.7.7.7]
* 111453820: replication factor C subunit 3 isoform X1 [K10756]
* 111455061: DNA replication licensing factor MCM4-like [K02212; EC 5.6.2.3]
* 111456541: DNA replication licensing factor MCM7 [K02210; EC 5.6.2.3]
* 111457459: ribonuclease H2 subunit A [K10743; EC 3.1.26.4]
* 111458994: replication factor C subunit 3-like [K10756]
* 111459143: uncharacterized protein LOC111459143 [K03505]
* 111459170: DNA polymerase epsilon catalytic subunit A-like [K02324; EC 2.7.7.7]
* 111459280: replication factor C subunit 1 isoform X1 [K10754]
* 111459853: DNA polymerase epsilon subunit 3 [K02326; EC 2.7.7.7]
* 111460608: probable DNA primase large subunit isoform X1 [K02685]
* 111460664: DNA replication licensing factor MCM7-like [K02210; EC 5.6.2.3]
* 111462943: ribonuclease H2 subunit B [K10744]
* 111463451: uncharacterized protein LOC111463451 [K10756]
* 111463461: DNA polymerase delta catalytic subunit [K02327; EC 2.7.7.7]
